AGORA2 Raoultella ornithinolytica ornithinolytica strain S12: Arginine and proline metabolism
Organism: Raoultella ornithinolytica ornithinolytica strain S12
35 reactions and 52 genes.

- 5-Deoxyadenosine + H2O → 5-deoxyribose + Adenine in the cytosol. 5-deoxyadenosine nuclosidase, no gene assigned.
- N-acetyl-L-glutamate(2-) + ATP → N-acetyl-L-gamma-glutamyl phosphate(3-) + ADP in the cytosol. acetylglutamate kinase (EC 2.7.2.8), encoded by TE10_RS02870.
- trans-Aconitate + S-Adenosyl-L-methionine → E-3-carboxy-2-pentenedioate 6-methyl ester + S-Adenosyl-L-homocysteine in the cytosol. Trans-aconitate methyltransferase (EC 2.1.1.144), encoded by TE10_RS14990.
- N(2)-acetyl-L-ornithine + 2-Oxoglutarate ⇌ 2-acetamido-5-oxopentanoate + L-glutamate in the cytosol. acetylornithine transaminase (EC 2.6.1.11), encoded by TE10_RS00330.
- ATP + L-glutamate → ADP + L-Glutamate 5-phosphate in the cytosol. glutamate 5-kinase (EC 2.7.2.11), encoded by TE10_RS07190.
- L-Glutamate 5-phosphate + H+ + NADPH ⇌ L-Glutamate 5-semialdehyde + NADP+ + phosphate in the cytosol. Glutamate-5-semialdehyde dehydrogenase, reversible (EC 1.2.1.41), encoded by TE10_RS07185.
- S-Adenosyl-L-methionine + H+ → S-Adenosylmethioninamine + CO2 in the cytosol. Adenosylmethionine Decarboxylase (EC 4.1.1.50), encoded by TE10_RS06380.
- Allophanate + H2O + 3 H+ → 2 CO2 + 2 Ammonium in the cytosol. allophanate hydrolase (EC 3.5.1.54), encoded by TE10_RS14075 or (TE10_RS09430 and TE10_RS09435).
- L-arginine + H+ → agmatinium(2+) + CO2 in the cytosol. arginine decarboxylase (EC 4.1.1.19), encoded by TE10_RS23780.
- agmatinium(2+) + H2O → N-Carbamoylputrescine + Ammonium in the cytosol. Agmantine deiminase (EC 3.5.3.12), encoded by TE10_RS07080.
- agmatinium(2+) + H2O → Putrescine + Urea in the cytosol. agmatinase (EC 3.5.3.11), encoded by TE10_RS23775.
- 2-Oxoglutarate + Putrescine → 4-Aminobutanal + L-glutamate in the cytosol. Putrescine Transaminase (EC 2.6.1.29), encoded by TE10_RS24495.
- H2O + 2 H+ + Urea → CO2 + 2 Ammonium in the cytosol. urease (EC 3.5.1.5), encoded by (TE10_RS24335 and TE10_RS24330 and TE10_RS24340) or (TE10_RS24350 and TE10_RS24345 and TE10_RS24355 and TE10_RS24325).
- L-arginine + Succinyl-CoA → CoA + H+ + N2-Succinyl-L-arginine in the cytosol. Arginine succinyltransferase (EC 2.3.1.109), encoded by TE10_RS13110 or TE10_RS12235.
- 2 H2O + 2 H+ + N2-Succinyl-L-arginine → CO2 + 2 Ammonium + N2-Succinyl-L-ornithine in the cytosol. Succinylarginine dihydrolase (EC 2.6.1.69), encoded by TE10_RS13120 or TE10_RS12245.
- 2-Oxoglutarate + N2-Succinyl-L-ornithine → L-glutamate + N2-Succinyl-L-glutamate 5-semialdehyde in the cytosol. Succinylornithine transaminase (EC 2.6.1.81), encoded by TE10_RS12230 or TE10_RS13105.
- H2O + NAD+ + N2-Succinyl-L-glutamate 5-semialdehyde → 2 H+ + NADH + N2-Succinyl-L-glutamate in the cytosol. Succinylglutamic semialdehyde dehydrogenase (EC 1.2.1.71), encoded by TE10_RS12240 or TE10_RS13115.
- H2O + N2-Succinyl-L-glutamate → L-glutamate + Succinate in the cytosol. Succinylglutamate desuccinylase (EC 3.5.1.96), encoded by TE10_RS12250 or TE10_RS13125.
- ATP + CO2 + Ammonium → ADP + Carbamoyl phosphate + 2 H+ in the cytosol. Carbamate kinase, encoded by TE10_RS08350.
- 2-Oxoglutarate + erythro-4-hydroxy-L-glutamate(1-) → 4-hydroxy-2-oxoglutarate(2-) + L-glutamate in the cytosol. L-Erythro-4-Hydroxyglutamate:2-Oxoglutarate Aminotransferase (EC 2.6.1.1), encoded by TE10_RS08715 or TE10_RS13365 or TE10_RS15490 or TE10_RS07860 or TE10_RS21870 or TE10_RS10505 or TE10_RS07940 or TE10_RS14890 or TE10_RS24105.
- 4-hydroxy-2-oxoglutarate(2-) ⇌ glyoxylate + Pyruvate in the cytosol. 2-dehydro-3-deoxy-phosphogluconate aldolase (EC 4.1.2.14), encoded by TE10_RS18340 and (TE10_RS18340 or TE10_RS04665).
- gamma-glutamyl-gamma-butyraldehyde + H2O + NADP+ ⇌ gamma-glutamyl-gamma aminobutyric acid + 2 H+ + NADPH in the cytosol. gamma-glutamyl-gamma aminobutyric acid dehydrogenase (EC 1.2.1.-), encoded by TE10_RS11010.
- gamma-glutamyl-gamma-butyraldehyde + H2O + NAD+ ⇌ gamma-glutamyl-gamma aminobutyric acid + 2 H+ + NADH in the cytosol. Gamma-glutamyl-gamma aminobutyric acid dehydrogenase, NAD (EC 1.2.1.-), encoded by TE10_RS11010.
- 5-Methylthioadenosine + H2O → 5-Methylthio-D-ribose + Adenine in the cytosol. methylthioadenosine nucleosidase (EC 3.2.2.16), encoded by TE10_RS06615 and TE10_RS06615.
- 5-Methylthio-D-ribose + ATP → 5-Methylthio-5-deoxy-D-ribose 1-phosphate + ADP + H+ in the cytosol. 5-methylthioribose kinase (EC 2.7.1.100), encoded by TE10_RS08940.
- 5-Methylthio-5-deoxy-D-ribose 1-phosphate ⇌ 5-Methylthio-5-deoxy-D-ribulose 1-phosphate in the cytosol. 5-Methylthioribose-1-Phosphate Isomerase (EC 5.3.1.23), encoded by TE10_RS08945.
- 5-Methylthio-5-deoxy-D-ribulose 1-phosphate → 2,3-diketo-5-methylthio-1-phosphopentane + H2O in the cytosol. 5-Methylthio-5-Deoxy-D-Ribulose 1-Phosphate Dehydratase (EC 4.2.1.109), encoded by TE10_RS08985.
- NADP+ + L-proline ⇌ 1-Pyrroline-5-carboxylate + 2 H+ + NADPH in the cytosol. L-ProlineNADP+ 5-oxidoreductase (EC 1.5.1.2), encoded by TE10_RS14705 or TE10_RS07405.
- NAD+ + L-proline → 1-Pyrroline-5-carboxylate + 2 H+ + NADH in the cytosol. L-ProlineNAD+ 5-Oxidoreductase (EC 1.5.1.2, 1.5.99.8), encoded by TE10_RS14705 or TE10_RS07405.
- FAD + L-proline → 1-Pyrroline-5-carboxylate + FADH2 + H+ in the cytosol. Proline Dehydrogenase (EC 1.5.-.-, 1.5.99.8), encoded by TE10_RS11110.
- trans-4-hydroxy-L-proline + FAD ⇌ L-1-Pyrroline-3-hydroxy-5-carboxylate + FADH2 + H+ in the cytosol. Proline dehydrogenase (trans-4-Hydroxy-L-proline) (EC 1.5.99.8), encoded by TE10_RS11110.
- Glutathionylspermidine + H2O → Reduced glutathione + Spermidine in the cytosol. Glutathionylspermidine amidase (EC 3.5.1.78), encoded by TE10_RS24110.
- ATP + Reduced glutathione + Spermidine → ADP + Glutathionylspermidine + H+ + phosphate in the cytosol. Glutathionylspermidine synthetase (EC 6.3.1.8), encoded by TE10_RS24110.
- Acetyl-CoA + Spermidine → N(1)-acetylspermidinium(2+) + CoA + H+ in the cytosol. Spermidine acetyltransferase (EC 2.3.1.57), encoded by TE10_RS15655.
- Acetyl-CoA + Spermidine → CoA + H+ + N(8)-acetylspermidinium(2+) in the cytosol. Spermidine acetyltransferase (N8) (EC 2.3.1.57, 2.6.1.29), encoded by TE10_RS15655.